MapMan bin: Protein biosynthesis > translation initiation > Pre-Initiation Complex (PIC) module > eIF3 mRNA-to-PIC binding complex > component eIF3e
Species: Oryza sativa ssp. indica
Database: MapMan bin assignment (PLAZA 5.0)
Identifier: 17.4.1.3.5
Parent bin: Protein biosynthesis > translation initiation > Pre-Initiation Complex (PIC) module > eIF3 mRNA-to-PIC binding complex

Genes assigned to this bin (3):
- OsR498G0713585100.01
- OsR498G0714378500.01
- OsR498G0713790800.01
